Organism: Brevibacterium rongguiense. Proteins placed by automatic annotation (unreviewed entries).

Other members. Genes: pafA (GSY69_02775, A0A6N9H521), pup (GSY69_02780, A0A6N9H5I9)

Pathway: proteasomal Pup-dependent pathway (protein degradation) in Brevibacterium rongguiense.
